Pathway: Homologous recombination - Pseudoalteromonas translucida KMM 520
KEGG pathway ptn03440
Organism: Pseudoalteromonas translucida KMM 520 (Prokaryotes > Bacteria > other Gammaproteobacteria > Pseudoalteromonas)
Derived from the reference map by orthology, which does not show that the pathway is active here.
Class: Genetic Information Processing > Replication and repair

Genes
  recJ (PTRA_a0582): single-stranded-DNA-specific exonuclease [K07462; EC 3.1.-.-]
  ssb (PTRA_a1422): single-strand DNA-binding protein [K03111]
  ssb (PTRA_a3239): single-strand DNA-binding protein [K03111]
  recF (PTRA_a0003): DNA replication and repair protein RecF [K03629]
  recO (PTRA_a0832): DNA repair protein RecO (recombination protein O) [K03584]
  recR (PTRA_a1407): recombination protein RecR [K06187]
  recA (PTRA_a0779): recombination protein RecA [K03553]
  polA (PTRA_a3302): DNA polymerase I [K02335; EC 2.7.7.7]
  ruvA (PTRA_a2313): holliday junction DNA helicase RuvA [K03550]
  ruvB (PTRA_a2312): holliday junction DNA helicase RuvB [K03551; EC 5.6.2.4]
  ruvC (PTRA_a2314): crossover junction endodeoxyribonuclease RuvC [K01159; EC 3.1.21.10]
  recG (PTRA_a3344): ATP-dependent DNA helicase RecG [K03655; EC 5.6.2.4]
  recB (PTRA_a2295): exodeoxyribonuclease V beta subunit [K03582; EC 3.1.11.5]
  recC (PTRA_a2296): exodeoxyribonuclease V gamma subunit [K03583; EC 3.1.11.5]
  recD (PTRA_a2294): exodeoxyribonuclease V alpha subunit [K03581; EC 3.1.11.5]
  dnaE (PTRA_a2475): DNA polymerase III subunit alpha [K02337; EC 2.7.7.7]
  dnaN (PTRA_a0002): DNA polymerase III subunit beta [K02338; EC 2.7.7.7]
  dnaX (PTRA_a1405): DNA polymerase III subunit gamma/tau [K02343; EC 2.7.7.7]
  holA (PTRA_a1183): DNA polymerase III subunit delta [K02340; EC 2.7.7.7]
  holB (PTRA_a2232): DNA polymerase III subunit delta' [K02341; EC 2.7.7.7]
  dnaQ (PTRA_a0671): DNA polymerase III subunit epsilon [K02342; EC 2.7.7.7]
  dnaQ (PTRA_a1806): DNA polymerase III subunit epsilon [K02342; EC 2.7.7.7]
  dnaQ (PTRA_a2388): DNA polymerase III subunit epsilon [K02342; EC 2.7.7.7]
  dnaQ (PTRA_a2433): DNA polymerase III subunit epsilon [K02342; EC 2.7.7.7]
  holC (PTRA_a2915): DNA polymerase III subunit chi [K02339; EC 2.7.7.7]
  priA (PTRA_a3265): primosomal protein N' (replication factor Y) (superfamily II helicase) [K04066; EC 5.6.2.4]
  priB (PTRA_a2934): primosomal replication protein N [K02686]
  priC (PTRA_a2422): primosomal replication protein N'' [K04067]
